Organism: Pseudonocardia endophytica. Proteins placed by automatic annotation (unreviewed entries).

Sub-pathway: UDP-N-acetyl-alpha-D-glucosamine from N-acetyl-alpha-D-glucosamine 1-phosphate
Step 1 of 1: UDP-N-acetylglucosamine diphosphorylase (EC 2.7.7.23); glucosamine-1-phosphate N-acetyltransferase (EC 2.3.1.157). Genes: glmU (EV378_2482, A0A4R1HYM2)
  N-acetyl-alpha-D-glucosamine 1-phosphate + UTP + H(+) = UDP-N-acetyl-alpha-D-glucosamine + diphosphate [RHEA:13509]
  alpha-D-glucosamine 1-phosphate + acetyl-CoA = N-acetyl-alpha-D-glucosamine 1-phosphate + CoA + H(+) [RHEA:13725]

Pathway: UDP-N-acetyl-alpha-D-glucosamine biosynthesis (nucleotide-sugar biosynthesis) in Pseudonocardia endophytica.
